Organism: Kribbella capetownensis. Proteins placed by automatic annotation (unreviewed entries).

Member. Genes: E0H75_21690 (A0A4R0JND7)
  1,2-di-(9Z-octadecenoyl)-sn-glycero-3-cytidine-5'-diphosphate + 1D-myo-inositol 3-phosphate = 1,2-di-(9Z-octadecenoyl)-sn-glycero-3-phospho-(1D-myo-inositol-3-phosphate) + CMP + H(+) [RHEA:61216]
  a CDP-1,2-diacyl-sn-glycerol + 1D-myo-inositol 3-phosphate = a 1,2-diacyl-sn-glycero-3-phospho-(1D-myo-inositol-3-phosphate) + CMP + H(+) [RHEA:60504]

Pathway: phosphatidylinositol phosphate biosynthesis (phospholipid metabolism) in Kribbella capetownensis.
